Chloroalkane and chloroalkene degradation - Ensifer canadensis
KEGG pathway ecaa00625
Organism: Ensifer canadensis (Prokaryotes > Bacteria > Alphaproteobacteria > Ensifer)
Projected from a reference pathway through KEGG orthologs, so not all of it need apply to this organism.
Class: Metabolism > Xenobiotics biodegradation and metabolism

Reactions:
  Chloroacetaldehyde => Chloroacetic acid. Chloroacetaldehyde + NAD+ + H2O <=> Chloroacetic acid + NADH + H+ (R05286, EC 1.2.1.3). Catalysed by aldehyde dehydrogenase (NAD+): J3R84_13705, J3R84_21935, J3R84_25600, J3R84_34105, J3R84_34775.
  Chloroacetic acid => Glycolate. Chloroacetic acid + H2O <=> Glycolate + Hydrochloric acid (R05287, EC 3.8.1.2, 3.8.1.3). Catalysed by 2-haloacid dehalogenase: J3R84_03285; haloacetate dehalogenase: J3R84_30080.
  trans-3-Chloro-2-propene-1-ol => trans-3-Chloroallyl aldehyde. trans-3-Chloro-2-propene-1-ol + NAD+ <=> trans-3-Chloroallyl aldehyde + NADH + H+ (R05233, EC 1.1.1.1). Catalysed by alcohol dehydrogenase: J3R84_03295; S-(hydroxymethyl)glutathione dehydrogenase / alcohol dehydrogenase: J3R84_05635, J3R84_22545, J3R84_32480; alcohol dehydrogenase, propanol-preferring: adhP (J3R84_02045).
  trans-3-Chloroallyl aldehyde => trans-3-Chloroacrylic acid. trans-3-Chloroallyl aldehyde + H2O <=> trans-3-Chloroacrylic acid + 2 H+ (R05237, EC 1.2.1.3). Catalysed by aldehyde dehydrogenase (NAD+): J3R84_13705, J3R84_21935, J3R84_25600, J3R84_34105, J3R84_34775.
  cis-3-Chloro-2-propene-1-ol => cis-3-Chloroallyl aldehyde. cis-3-Chloro-2-propene-1-ol + NAD+ <=> cis-3-Chloroallyl aldehyde + NADH + H+ (R05234, EC 1.1.1.1). Catalysed by alcohol dehydrogenase: J3R84_03295; S-(hydroxymethyl)glutathione dehydrogenase / alcohol dehydrogenase: J3R84_05635, J3R84_22545, J3R84_32480; alcohol dehydrogenase, propanol-preferring: adhP.
  cis-3-Chloroallyl aldehyde => cis-3-Chloroacrylic acid. cis-3-Chloroallyl aldehyde + H2O <=> cis-3-Chloroacrylic acid + 2 H+ (R05238, EC 1.2.1.3). Catalysed by aldehyde dehydrogenase (NAD+): J3R84_13705, J3R84_21935, J3R84_25600, J3R84_34105, J3R84_34775.
  Acetylene => Ethylene. Acetylene + Reduced ferredoxin + 2 H+ + ATP + H2O <=> Ethylene + Oxidized ferredoxin + ADP + Orthophosphate (R05496, EC 1.18.6.1). Catalysed by nitrogenase molybdenum-iron protein alpha chain: nifD (J3R84_28780); nitrogenase iron protein NifH: nifH (J3R84_28785); nitrogenase molybdenum-iron protein beta chain: nifK (J3R84_28775).

Other genes on the map:
  J3R84_02910: HAD family phosphatase
  J3R84_08780: zinc-binding dehydrogenase
